# Protein modification > phosphorylation > CAMK kinase superfamily

Organism: Cyanidioschyzon merolae
Source: MapMan bin assignment (Mercator4 X4, Ensembl Plants 39)

Protein modification > phosphorylation > CAMK kinase superfamily > SNF1-related SnRK1 kinase complex (1):
CYME_CMF139C

Identifier: 18.8.5
Parent bin: Protein modification > phosphorylation
Child terms with annotated genes: Protein modification > phosphorylation > CAMK kinase superfamily > SNF1-related SnRK1 kinase complex (1)
